Peptide hormone metabolism

Organism: Drosophila melanogaster
Source: Reactome R-DME-2980736; GO: peptide metabolic process (GO:0006518)

Inferred computationally, by protein orthology, from the curated human pathway; names of forms and residue numbers follow that pathway's proteins.

References, PMID: 21805235, 2663045

Part of: Metabolism of proteins
Sub-pathways:
- Insulin processing
- Metabolism of Angiotensinogen to Angiotensins

Genes (sub-pathways included) (72): ATP6AP2, Acer, Acp76A, Ance, Ance-2, Ance-3, Ance-4, Bace, CG10104, CG10175, CG17134, CG17283, CG18417, CG3097, CG3108, CG31661, CG31926, CG31928, CG32379, CG33128, CG42264, CG4382, CG4757, CG5860, CG5863, CG6414, CG6508, CG8539, CG8560, CG8562, CG8563, CG8564, CG8773, CG8945, Ero1L, Exo70, Exo84, Jhe, Jhedup, Nep3, Nepl16, Nepl3, Nepl5, Nepl6, Nepl7, Nepl8, Nepl9, Nrt, Pdi, Pgcl, Sec10, Sec15, Sec3, Sec5, Sec6, Sec8, Spn28B, Spn28Da, Spn28Db, Spn28F, Spn38F, Spn42Dd, Spn42De, Spn43Aa, Spn43Ab, Spn43Ad, Spn53F, ZnT33D, ZnT35C, cathD, clt, frma